Glycerol degradation via glycerol kinase pathway in Aerococcus sanguinicola

Class: Polyol metabolism. Proteins placed by automatic annotation (unreviewed entries).

Sub-pathway: sn-glycerol 3-phosphate from glycerol
Step 1 of 1: glycerol kinase (EC 2.7.1.30). Genes: glpK (AWM72_01710, A0A0X8FAE9)
  glycerol + ATP = sn-glycerol 3-phosphate + ADP + H(+) [RHEA:21644]
